Organism: Cylindrospermopsis curvispora GIHE-G1. Proteins placed by automatic annotation (unreviewed entries).

Sub-pathway: sucrose from D-fructose 6-phosphate and UDP-alpha-D-glucose
Step 2 of 2: sucrose-phosphate phosphatase (EC 3.1.3.24). Genes: IAR63_05280 (A0A7H0F335)
  sucrose 6(F)-phosphate + H2O = sucrose + phosphate [RHEA:19289]

Pathway: sucrose biosynthesis (glycan biosynthesis) in Cylindrospermopsis curvispora GIHE-G1.
